Target: A0A0G2JVX4
Organism: Rattus norvegicus (translated from human by orthology)
Evidence: text mining, prediction, high-throughput screens or automatic expansion of pathway diagrams; not curated as such by hand
Identifier: A0A0G2JVX4

Text-mined or predicted regulation:
Transcription factors without a cited paper, each regulates transcription of A0A0G2JVX4: A0A8I5ZMQ8, A6IHU9, Egr1, Esr1, Fos, Foxa1, Gata2, Gata3, Hnf4a, Mitf, Runx1 [PAZAR, DoRothEA confidence D]; Setdb1 [ReMap, DoRothEA confidence D]